Organism: Setaria viridis
Source: MapMan bin assignment (PLAZA 5.0)

Genes assigned to this bin (6):
- LOC117841078 (autophagy-related protein 18b)
- LOC117858886 (autophagy-related protein 18a)
- LOC117848978 (autophagy-related protein 18d)
- LOC117856131 (autophagy-related protein 18d)
- LOC117848008 (autophagy-related protein 18h)
- LOC117855420 (autophagy-related protein 18f)

MapMan bin: Protein homeostasis > autophagy > phagophore expansion > membrane shuttling > ATG9-2-18 membrane-recruiting complex > component ATG18
Identifier: 19.3.3.5.1.3
Parent bin: Protein homeostasis > autophagy > phagophore expansion > membrane shuttling > ATG9-2-18 membrane-recruiting complex
